Glycerophospholipid metabolism in Pyrobaculum arsenaticum (strain DSM 13514 / JCM 11321)
Subsystem of Path2Models BMID000000141621, a genome-scale metabolic model of Pyrobaculum arsenaticum (strain DSM 13514 / JCM 11321). It holds 7 reactions and 5 genes.
The model assigns no subsystems; reactions are grouped by the KEGG pathway of their KEGG reaction, so a group may be only a fragment of its pathway. Arrows are two-way because the pipeline did not curate directions.

reaction | equation | compartment | EC | gene rule | PMID
MNXR2803_i: sn-Glycero-3-phosphoethanolamine glycerophosphohydrolase | H2O + sn-glycero-3-phosphoethanolamine zwitterion ⇌ H(+) + ethanolamine + sn-glycerol 3-phosphate(2-) | intracellular | 3.1.4.2, 3.1.4.46 | PARS_RS02885 | -
MNXR2802_i: sn-Glycero-3-phosphocholine glycerophosphohydrolase | H2O + L-alpha-glycerophosphocholine ⇌ H(+) + sn-glycerol 3-phosphate(2-) + choline | intracellular | 3.1.4.2, 3.1.4.46 | PARS_RS02885 | -
MNXR1099_i: CDP-diacylglycerol:sn-glycerol-3-phosphate 3-phosphatidyltransferase | H(+) + CMP + 3-(3-sn-phosphatidyl)-sn-glycerol 1-phosphate ⇌ a CDP-diacylglycerol + sn-glycerol 3-phosphate(2-) | intracellular | 2.7.8.5 | pgsA | -
MNXR6571_i: sn-Glycerol-1-phosphate:NADP 2-oxidoreductase | H(+) + NADPH + glycerone phosphate ⇌ sn-glycerol 1-phosphate(2-) + NADP(+) | intracellular | 1.1.1.261 | MetaCyc_GHGQ_1852_MONOMER | -
MNXR57044_i: Geranylgeranyl diphosphate:sn-glyceryl phosphate geranylgeranyltransferase | diphosphate(3-) + sn-3-O-(geranylgeranyl)glycerol 1-phosphate(2-) ⇌ sn-glycerol 1-phosphate(2-) + Geranylgeranyl diphosphate | intracellular | 2.5.1.41 | MetaCyc_GHGQ_592_MONOMER | -
MNXR57045_i: Geranylgeranyl diphosphate:sn-3-O-(geranylgeranyl)glycerol 1-phosphate geranylgeranyltransferase | Geranylgeranyl diphosphate + sn-3-O-(geranylgeranyl)glycerol 1-phosphate(2-) ⇌ diphosphate(3-) + 2,3-bis-O-(geranylgeranyl)glycerol 1-phosphate(2-) | intracellular | 2.5.1.42 | MetaCyc_GHGQ_747_MONOMER | -
MNXR1091_i: CTP:2,3-bis-O-(geranylgeranyl)-sn-glycerol-1-phosphate cytidylyltransferase | H(+) + diphosphate(3-) + CDP-2,3-bis-O-(geranylgeranyl)-sn-glycerol ⇌ H(+) + 2,3-bis-O-(geranylgeranyl)glycerol 1-phosphate(2-) + CTP(3-) | intracellular | 2.7.7.67 | - | -

Genes: PARS_RS02885, pgsA, MetaCyc_GHGQ_1852_MONOMER, MetaCyc_GHGQ_747_MONOMER, MetaCyc_GHGQ_592_MONOMER